A KEGG organism pathway
Organism: Parafrankia sp. EAN1pec (Prokaryotes > Bacteria > Actinomycetota > Parafrankia)
The steps and any description are KEGG's general ones. This genome's genes are matched to them by orthology.

Reactions
  Acetyl-CoA => Malonyl-CoA. ATP + Acetyl-CoA + HCO3- <=> ADP + Orthophosphate + Malonyl-CoA (R00742, EC 6.4.1.2). Catalysed by acetyl-CoA/propionyl-CoA/long-chain acyl-CoA carboxylase, biotin carboxylase, biotin carboxyl carrier protein: Franean1_5916; acetyl-CoA/propionyl-CoA carboxylase carboxyl transferase subunit: Franean1_1261, Franean1_3085, Franean1_3339.
  Malonyl-CoA + Acyl-carrier protein => Malonyl-[acyl-carrier protein]. Malonyl-CoA + Acyl-carrier protein <=> CoA + Malonyl-[acyl-carrier protein] (R01626, EC 2.3.1.39). Catalysed by [acyl-carrier-protein] S-malonyltransferase: Franean1_1265.
  Long-chain trans-2-enoyl-[acyl-carrier protein] => Long-chain acyl-[acyl-carrier protein]. Long-chain acyl-[acyl-carrier protein] + NAD+ <=> Long-chain trans-2-enoyl-[acyl-carrier protein] + NADH + H+ (R13261, EC 1.3.1.118). Catalysed by meromycolic acid enoyl-[acyl-carrier protein] reductase: Franean1_2226.
  Very-long-chain trans-2-enoyl-[acyl-carrier protein] => Very-long-chain acyl-[acyl-carrier protein]. Very-long-chain acyl-[acyl-carrier protein] + NAD+ <=> Very-long-chain trans-2-enoyl-[acyl-carrier protein] + NADH + H+ (R13265, EC 1.3.1.118). Catalysed by meromycolic acid enoyl-[acyl-carrier protein] reductase: Franean1_2226.
  Ultra-long-chain mono-unsaturated trans-2-enoyl-[acyl-carrier protein] => Ultra-long-chain mono-unsaturated acyl-[acyl-carrier protein]. Ultra-long-chain mono-unsaturated acyl-[acyl-carrier protein] + NAD+ <=> Ultra-long-chain mono-unsaturated trans-2-enoyl-[acyl-carrier protein] + NADH + H+ (R13269, EC 1.3.1.118). Catalysed by meromycolic acid enoyl-[acyl-carrier protein] reductase: Franean1_2226.
  Ultra-long-chain di-unsaturated trans-2-enoyl-[acyl-carrier protein] => Ultra-long-chain di-unsaturated acyl-[acyl-carrier protein]. Ultra-long-chain di-unsaturated acyl-[acyl-carrier protein] + NAD+ <=> Ultra-long-chain di-unsaturated trans-2-enoyl-[acyl-carrier protein] + NADH + H+ (R13273, EC 1.3.1.118). Catalysed by meromycolic acid enoyl-[acyl-carrier protein] reductase: Franean1_2226.
  Very-long-chain acyl-CoA => Very-long-chain alpha-carboxyacyl-CoA. ATP + Very-long-chain acyl-CoA + HCO3- <=> ADP + Orthophosphate + Very-long-chain alpha-carboxyacyl-CoA (R13256, EC 6.4.1.-). Catalysed by acetyl-CoA/propionyl-CoA/long-chain acyl-CoA carboxylase, biotin carboxylase, biotin carboxyl carrier protein: Franean1_5916; propionyl-CoA/long-chain acyl-CoA carboxylase carboxyl transferase subunit: Franean1_5914; acyl-CoA carboxylase epsilon subunit: Franean1_5915.

Other genes on the map
  Franean1_1263: acyl carrier protein [K02078]
  Franean1_3968: phosphopantetheine-binding [K02078]
  Franean1_5351: acyl carrier protein [K02078]
  Franean1_5755: phosphopantetheine-binding [K02078]
  Franean1_6430: putative acyl carrier protein (ACP) [K02078]
  Franean1_3970: putative acyl-(acyl-carrier protein) desaturase [K03921; EC 1.14.19.2, 1.14.19.11, 1.14.19.26]
  Franean1_6505: fatty acid desaturase type 2 [K03921; EC 1.14.19.2, 1.14.19.11, 1.14.19.26]

Name of this pathway: Mycolic acid biosynthesis - Parafrankia sp. EAN1pec
KEGG pathway fre00074
Class: Metabolism > Lipid metabolism
